# Chromatin organisation > post-translational histone modification > histone lysine methylation > class-I histone methyltransferase activities

Organism: Oryza sativa ssp. japonica
Source: MapMan bin assignment (PLAZA 5.0)

Chromatin organisation > post-translational histone modification > histone lysine methylation > class-I histone methyltransferase activities > PRC2 histone methylation complex (20):
LOC4324315 LOC4324449 LOC4324480 LOC4324674 LOC4330429 LOC4332612 LOC4333540 LOC4335036 LOC4337793 LOC4340748 LOC4340875 LOC4342530 LOC4344620 LOC4344961 LOC4346674 LOC4352406 LOC4352780 LOC9267464 LOC9271694 PEG1

Identifier: 12.3.3.2
Parent bin: Chromatin organisation > post-translational histone modification > histone lysine methylation
Child terms with annotated genes: Chromatin organisation > post-translational histone modification > histone lysine methylation > class-I histone methyltransferase activities > PRC2 histone methylation complex (20)
